Propanoate metabolism in Hirschia maritima DSM 19733
Subsystem of EMBL GEMs Hirschia maritima DSM 19733, a genome-scale metabolic model of Hirschia maritima DSM 19733. It holds 3 reactions and 4 genes.
The model file names no subsystems; reactions are grouped by the subsystem or pathway that their identifiers have in BiGG, VMH, KEGG or MetaCyc, so a group may be only a fragment of its pathway.

1. Acetyl-CoA synthase (propionate), EC 6.2.1.17
   ATP + CoA + Propionate (n-C3:0) → AMP + Propanoyl-CoA + Diphosphate  (cytosol)
   Genes: WP_018996191.1 or WP_018996410.1

2. Propionyl-CoA carboxylase, EC 6.4.1.3
   ATP + Bicarbonate + Propanoyl-CoA → ADP + H+ + (S)-Methylmalonyl-CoA + Phosphate  (cytosol)
   Genes: WP_018997049.1

3. (S)-Methylmalonate semialdehyde:NAD+ oxidoreductase (CoA-propanoylating), EC 1.2.1.27
   CoA + NAD+ + (S)-Methylmalonate semialdehyde → CO2 + NADH + Propanoyl-CoA  (cytosol)
   Genes: WP_018996412.1